Tyrosine metabolism in Brevibacterium casei S18
Subsystem of AGORA2 Brevibacterium casei S18, a genome-scale metabolic model of Brevibacterium casei S18, version 2.01. It holds 10 reactions and 22 genes.

- 3,4-Dihydroxymandelaldehyde + H+ + NADH ⇌ 3,4-Dihydroxyphenylethyleneglycol + NAD+ in the cytosol. 3, 4-Dihydroxyphenylethyleneglycol:NAD+ Oxidoreductase (EC 1.1.1.1), encoded by g.25726.CDS.1330 or g.25726.CDS.228 or g.25726.CDS.1215 or g.25726.CDS.18 or g.25726.CDS.2114 or g.25726.CDS.2633. Rhea 31150; KEGG R04880; MetaNetX MNXR94833.
- 5-Carboxymethyl-2-hydroxymuconate semialdehyde + H2O + NAD+ → 5-Carboxymethyl-2-hydroxymuconate + 2 H+ + NADH in the cytosol. 4 carboxy 2 hydroxymuconate 6 semialdehyde dehydrogenase (EC 1.1.1.312), encoded by g.25726.CDS.1500. MetaNetX MNXR56603.
- 5-Carboxymethyl-2-hydroxymuconate ⇌ 5-Carboxy-2-oxohept-3-enedioate in the cytosol. 5 carboxymethyl 2 hydroxymuconate delta isomerase (EC 5.3.3.10), encoded by g.25726.CDS.1254. MetaNetX MNXR81415.
- 5-Carboxy-2-oxohept-3-enedioate + H+ → 2-Hydroxyhepta-2-4-dienedioate + CO2 in the cytosol. 5 carboxy 2 oxohept 3 enedioate decarboxylation (EC 4.1.1.68), encoded by g.25726.CDS.502 or g.25726.CDS.1964. MetaNetX MNXR85217.
- 2-Hydroxyhepta-2-4-dienedioate ⇌ 2-Oxohept-3-ene-1,7-dioate in the cytosol. 2-hydroxyhepta-2,4-diene-1,7-dioate isomerase (EC 4.1.1.68), encoded by g.25726.CDS.502 or g.25726.CDS.1964. MetaNetX MNXR85184.
- 2-Oxohept-3-ene-1,7-dioate + H2O → 2,4-Dihydroxyhept-2-enedioate in the cytosol. 2-oxo-hept-3-ene-1,7-dioate hydratase (EC 4.2.1.-), encoded by g.25726.CDS.1341. MetaNetX MNXR83522.
- L-Arogenate + NAD+ ⇌ CO2 + NADH + L-tyrosine in the cytosol. Arogenate dehydrogenase (NAD+) (EC 1.3.1.43), encoded by 1229781.4.2633_22.peg. MetaNetX MNXR7251.
- L-Arogenate + NADP+ ⇌ CO2 + NADPH + L-tyrosine in the cytosol. Arogenate dehydrogenase (NADP+) (EC 1.3.1.78), encoded by g.25726.CDS.2065. MetaNetX MNXR8606.
- 2-Oxoglutarate + L-tyrosine ⇌ 3-(4-hydroxyphenyl)pyruvate + L-glutamate in the cytosol. Tyrosine Transaminase (EC 2.6.1.1, 2.6.1.5, 2.6.1.57, 2.6.1.9), encoded by 1229781.4.1125_21.peg or 1229781.4.1611_21.peg or 1229781.4.1618_21.peg or 1229781.4.1798_20_17.peg or 1229781.4.1798_20_17.peg or 1229781.4.2018_20.peg or 1229781.4.2062_21.peg or 1229781.4.2459_20_17.peg or 1229781.4.2459_20_17.peg or 1229781.4.520_21.peg. KEGG R00734; MetaNetX MNXR105000.
- H2O + O2 + Tyramine → (4-hydroxyphenyl)acetaldehyde + Hydrogen peroxide + Ammonium in the cytosol. Tyramine:Oxygen Oxidoreductase (Deaminating) (Flavin-Containing) (Cytosol) (EC 1.4.3.21, 1.4.3.4, 1.4.9.2, 1.4.99.4), encoded by g.25726.CDS.1355. KEGG R02382; MetaNetX MNXR104996.

Genes: g.25726.CDS.1330, g.25726.CDS.228, g.25726.CDS.1215, g.25726.CDS.18, g.25726.CDS.2114, g.25726.CDS.2633, g.25726.CDS.1500, g.25726.CDS.502, g.25726.CDS.1964, g.25726.CDS.1254, 1229781.4.2633_22.peg, g.25726.CDS.2065, g.25726.CDS.1341, g.25726.CDS.1355, 1229781.4.1125_21.peg, 1229781.4.1611_21.peg, 1229781.4.1618_21.peg, 1229781.4.1798_20_17.peg, 1229781.4.2018_20.peg, 1229781.4.2062_21.peg, 1229781.4.2459_20_17.peg, 1229781.4.520_21.peg